# Multi-process regulation > UPR (Unfolded Protein Response) signalling > IRE1-bZIP60 pathway > bifunctional protein kinase and ribonuclease (IRE1)

Organism: Oryza brachyantha
Source: MapMan bin assignment (PLAZA 5.0)

Genes assigned to this bin (1):
- OB07G19930

Identifier: 27.11.1.1
Parent bin: Multi-process regulation > UPR (Unfolded Protein Response) signalling > IRE1-bZIP60 pathway
